Organism: Rattus norvegicus (translated from human by orthology)

Regulation collected from pathway and interaction resources:
- Foxp3 regulates transcription of [this gene product] [HTRIdb; PMID 20554955]

Target: A0A8I5ZKD4
Identifier: A0A8I5ZKD4